Organism: Tepidimonas taiwanensis. Proteins placed by automatic annotation (unreviewed entries).

Sub-pathway: glutathione from L-cysteine and L-glutamate
Step 2 of 2: glutathione synthase (EC 6.3.2.3). Genes: gshB (Ttaiw_00967, A0A554XAP9)
  gamma-L-glutamyl-L-cysteine + glycine + ATP = glutathione + ADP + phosphate + H(+) [RHEA:13557]

Pathway: glutathione biosynthesis (sulfur metabolism) in Tepidimonas taiwanensis.
